Homologous recombination - Pipistrellus kuhlii (Kuhl's pipistrelle)
KEGG pathway pkl03440
Organism: Pipistrellus kuhlii (Kuhl's pipistrelle) (Eukaryotes > Animals > Mammals > Chiroptera)
Derived from the reference map by orthology, which does not show that the pathway is active here.
Class: Genetic Information Processing > Replication and repair

Interactions and regulation (reference wiring, genes placed by orthology)
  Key: -> activation, -| inhibition, => induced expression, =| repressed expression, --- binding, -+- dissociation, ..> indirect effect, -/- lost interaction, ... state change.
  ATM phosphorylates BRCA1
  BRCA1 --- BRIP1; BARD1; RBBP8; PALB2; ABRAXAS1
  BRCA1 is linked to BRCA2 and SEM1 (relation type not given)
  RBBP8 --- MRE11
  BRIP1 --- TOPBP1
  BRCA2 --- SEM1
  PALB2 --- BRCA2
  RAD50 --- MRE11; RBBP8
  RAD50 is linked to NBN (relation type not given)
  BABAM1 --- BABAM2; BRCC3; ABRAXAS1
  BABAM1 is linked to UIMC1 (relation type not given)
  SYCP3 -| BRCA2

Genes
  PNPT1 (118717379): polyribonucleotide nucleotidyltransferase 1, mitochondrial [K00962; EC 2.7.7.8]
  CDK1 (118719222): cyclin-dependent kinase 1 isoform X1 [K02087; EC 2.7.11.22, 2.7.11.23]
  CDK2 (118728263): cyclin-dependent kinase 2 isoform X1 [K02206; EC 2.7.11.22]
  MCM5 (118730691): DNA replication licensing factor MCM5 [K02209; EC 5.6.2.3]
  MCM7 (118703948): DNA replication licensing factor MCM7 isoform X1 [K02210; EC 5.6.2.3]
  MCM4 (118718435): DNA replication licensing factor MCM4 isoform X1 [K02212; EC 5.6.2.3]
  CHEK1 (118725741): serine\/threonine-protein kinase Chk1 isoform X1 [K02216; EC 2.7.11.1]
  POLD1 (118718828): DNA polymerase delta catalytic subunit [K02327; EC 2.7.7.7]
  POLD2 (118717991): DNA polymerase delta subunit 2 [K02328]
  MCM2 (118707654): DNA replication licensing factor MCM2 [K02540; EC 5.6.2.3]
  MCM3 (118705788): DNA replication licensing factor MCM3 isoform X1 [K02541; EC 5.6.2.3]
  MCM6 (118709513): DNA replication licensing factor MCM6 [K02542; EC 5.6.2.3]
  RAD1 (118703613): cell cycle checkpoint protein RAD1 isoform X1 [K02830; EC 3.1.11.2]
  SSBP1 (118714020): single-stranded DNA-binding protein, mitochondrial [K03111]
  TOP3B (118725506): DNA topoisomerase 3-beta-1 isoform X1 [K03165; EC 5.6.2.1]
  TOP3A (118726736): DNA topoisomerase 3-alpha isoform X1 [K03165; EC 5.6.2.1]
  POLD3 (118712905): DNA polymerase delta subunit 3 [K03504]
  POLD4 (118706941): DNA polymerase delta subunit 4 [K03505]
  TP53 (118726809): cellular tumor antigen p53 [K04451]
  RAD51 (118723539): DNA repair protein RAD51 homolog 1 [K04482]
  ATM (118712974): serine-protein kinase ATM isoform X1 [K04728; EC 2.7.11.1]
  ATR (118724486): serine\/threonine-protein kinase ATR isoform X1 [K06640; EC 2.7.11.1]
  CHEK2 (118725344): serine\/threonine-protein kinase Chk2 [K06641; EC 2.7.11.1]
  RAD17 (118702648): cell cycle checkpoint protein [K06662]
  RPA1 (118702527): replication protein A 70 kDa DNA-binding subunit isoform X1 [K07466]
  MLH1 (118715474): DNA mismatch repair protein Mlh1 isoform X1 [K08734]
  MSH6 (118717341): DNA mismatch repair protein MSH6 [K08737]
  BRCA2 (118728968): breast cancer type 2 susceptibility protein [K08775]
  MUS81 (118706878): crossover junction endonuclease MUS81 [K08991; EC 3.1.22.-]
  SLX4 (118703148): structure-specific endonuclease subunit SLX4 isoform X1 [K10484]
  UBE2N (118730634): ubiquitin-conjugating enzyme E2 N [K10580; EC 2.3.2.23]
  HERC2 (118719690): E3 ubiquitin-protein ligase HERC2 [K10595; EC 2.3.2.26]
  BRCA1 (118726420): breast cancer type 1 susceptibility protein [K10605; EC 2.3.2.27]
  RAD18 (118715177): E3 ubiquitin-protein ligase RAD18 isoform X1 [K10627; EC 2.3.2.27]
  RNF8 (118705179): E3 ubiquitin-protein ligase RNF8 isoform X1 [K10667; EC 2.3.2.27]
  BARD1 (118709613): BRCA1-associated RING domain protein 1 isoform X1 [K10683]
  118703458: ubiquitin-conjugating enzyme E2 variant [K10704]
  UBE2V1 (118707453): ubiquitin-conjugating enzyme E2 variant [K10704]
  UBE2V2 (118718437): ubiquitin-conjugating enzyme E2 variant [K10704]
  TOPBP1 (118715331): topoisomerase (DNA) II binding protein 1 [K10728]
  RECQL4 (118710137): ATP-dependent DNA helicase Q4 [K10730; EC 5.6.2.4]
  RPA2 (118724727): replication factor A2 [K10739]
  RPA3 (118714254): replication factor A3 [K10740]
  RPA4 (118720090): replication factor A4 [K10741]
  DNA2 (118719183): DNA replication ATP-dependent helicase\/nuclease DNA2 [K10742; EC 5.6.2.3, 3.1.-.-]
  EXO1 (118727705): exonuclease 1 [K10746; EC 3.1.-.-]
  LIG1 (118715981): DNA ligase 1 isoform X1 [K10747; EC 6.5.1.1, 6.5.1.6, 6.5.1.7]
  MRE11 (118712492): double-strand break repair protein MRE11 [K10865]
  RAD50 (118711584): DNA repair protein RAD50 [K10866; EC 3.6.-.-]
  NBN (118718486): nibrin [K10867]
  RAD51B (118716306): RAD51-like protein 1 [K10869]
  RAD51C (118728105): RAD51-like protein 2 [K10870]
  RAD51D (118726247): RAD51-like protein 3 [K10871]
  RAD52 (118729700): DNA repair and recombination protein RAD52 [K10873]
  RAD54L (118722548): DNA repair and recombination protein RAD54 and RAD54-like protein [K10875; EC 5.6.2.-]
  RAD54B (118718111): DNA repair and recombination protein RAD54B [K10877; EC 5.6.2.-]
  XRCC2 (118704787): DNA-repair protein XRCC2 [K10879]
  XRCC3 (118715878): DNA-repair protein XRCC3 [K10880]
  SEM1 (118714268): 26S proteasome complex subunit SEM1 [K10881]
  FANCM (118730238): fanconi anemia group M protein [K10896]
  PALB2 (118731587): partner and localizer of BRCA2 [K10897]
  WRN (118730346): Werner syndrome ATP-dependent helicase isoform X1 [K10900; EC 5.6.2.4]
  BLM (118706335): Bloom syndrome protein isoform X1 [K10901; EC 5.6.2.4]
  RECQL5 (118704634): ATP-dependent DNA helicase Q5 isoform X1 [K10902; EC 5.6.2.4]
  HUS1 (118727822): HUS1 checkpoint protein [K10903]
  ATRIP (118715697): ATR interacting protein [K10905]
  RMI1 (118716443): RecQ-mediated genome instability protein 1 [K10990]
  RAD9A (118706952): cell cycle checkpoint control protein RAD9A isoform X1 [K10994; EC 3.1.11.2]
  RTEL1 (118712309): regulator of telomere elongation helicase 1 isoform X1 [K11136; EC 5.6.2.3]
  118710716: core histone macro-H2A.1 isoform X1 [K11251]
  118720330: histone H2A.V-like [K11251]
  118727372: histone H2A type 1-D [K11251]
  118727374: histone H2A type 1-D [K11251]
  118729040: histone H2A.J [K11251]
  PDS5A (118707604): sister chromatid cohesion protein PDS5 [K11267]
  PDS5B (118729007): sister chromatid cohesion protein PDS5 [K11267]
  118727352: histone H1.1-like [K11275]
  BRCC3 (118706434): lys-63-specific deubiquitinase BRCC36 isoform X1 [K11864; EC 3.4.19.-]
  BABAM2 (118717165): BRISC and BRCA1-A complex member 2 [K12173]
  SLX1A (118704900): structure-specific endonuclease subunit SLX1 [K15078; EC 3.6.1.-]
  PIF1 (118719507): ATP-dependent DNA helicase PIF1 [K15255; EC 5.6.2.3]
  GEN1 (118717064): holliday junction resolvase GEN1/YEN1 [K15338; EC 3.1.-.-]
  BRIP1 (118726391): Fanconi anemia group J protein isoform X1 [K15362; EC 5.6.2.3]
  RMI2 (118703841): RecQ-mediated genome instability protein 2 [K15365]
  PIAS4 (118731343): E3 SUMO-protein ligase PIAS4 isoform X1 [K16065; EC 2.3.2.27]
  SYCP3 (118730825): synaptonemal complex protein 3 [K19528]
  RBBP8 (118707606): DNA endonuclease RBBP8 [K20773; EC 3.1.-.-]
  ABRAXAS1 (118704477): BRCA1-A complex subunit Abraxas [K20774]
  UIMC1 (118711852): BRCA1-A complex subunit RAP80 [K20775]
  BABAM1 (118706614): BRISC and BRCA1-A complex member 1 isoform X1 [K20776]
  RNF168 (118724537): E3 ubiquitin-protein ligase RNF168 isoform X1 [K20779; EC 2.3.2.31]
  MDC1 (118714071): mediator of DNA damage checkpoint protein 1 [K20780]
  TP53BP1 (118722481): tumor suppressor p53-binding protein 1 [K20915]
  NSMCE2 (118718422): E3 SUMO-protein ligase NSE2 isoform X1 [K22756; EC 2.3.2.-]
  FIGNL1 (118727761): fidgetin-like protein 1 [K22766; EC 5.6.2.-]
  SMC5 (118716501): structural maintenance of chromosomes protein 5 [K22803]
  SMC6 (118717062): structural maintenance of chromosomes protein 6 [K22804]
  SPIDR (118718587): DNA repair-scaffolding protein [K22806]
  NSMCE1 (118731623): non-structural maintenance of chromosomes element 1 homolog [K22817; EC 2.3.2.27]
  NSMCE3 (118717026): non-structural maintenance of chromosomes element 3 [K22823]
  NSMCE4A (118710495): non-structural maintenance of chromosomes element 4 [K22825]
  ZSWIM7 (118704691): zinc finger SWIM domain-containing protein 7 [K25770]
